Regulon: Glyma.13G345200 targets
Species: Glycine max
Database: PlantRegMap
Method: promoter motif matches that lie in conserved elements or pass the FunTFBS conservation filter

Targets with a functional binding site (FunTFBS) (43):
Glyma.18G273500 Glyma.17G003700 Glyma.17G157200 Glyma.18G296900 Glyma.17G202700 Glyma.02G022800 Glyma.17G231000 Glyma.08G097000 Glyma.01G050400 Glyma.05G109900 Glyma.08G071300 Glyma.14G131700 Glyma.19G034500 Glyma.20G078900 Glyma.12G197600 Glyma.14G062100 Glyma.11G118800 Glyma.01G196900 Glyma.07G047800 Glyma.03G074400 Glyma.08G214600 Glyma.13G366000 Glyma.13G233800 Glyma.20G239800 Glyma.08G250700
Glyma.15G006100 Glyma.15G050000 Glyma.13G304400 Glyma.10G002200 Glyma.10G290800 Glyma.14G086500 Glyma.04G099900 Glyma.12G044100 Glyma.09G174100 Glyma.16G016900 Glyma.19G204900 Glyma.06G265500 Glyma.11G105000 Glyma.01G041300 Glyma.17G167100 Glyma.13G052700 Glyma.03G207400 Glyma.16G035300

Targets with a motif in a conserved element (194):
Glyma.01G082900, Glyma.01G086600, Glyma.01G098700, Glyma.01G112100, Glyma.01G149800, Glyma.01G164000, Glyma.01G193400, Glyma.01G242100, Glyma.01G242500, Glyma.02G009600, Glyma.02G015300, Glyma.02G034200, Glyma.02G058800, Glyma.02G105600, Glyma.02G109200, Glyma.02G152000, Glyma.02G159400, Glyma.02G160700, Glyma.02G251900, Glyma.02G261700, Glyma.02G272100, Glyma.03G041500, Glyma.03G051900, Glyma.03G128100, Glyma.03G146100,
Glyma.03G192000, Glyma.03G197700, Glyma.03G208500, Glyma.03G230500, Glyma.03G261800, Glyma.04G021500, Glyma.04G038700, Glyma.04G046600, Glyma.04G057100, Glyma.04G078400, Glyma.04G100400, Glyma.04G100600, Glyma.04G104600, Glyma.04G128900, Glyma.04G145900, Glyma.04G154200, Glyma.04G238900, Glyma.05G053900, Glyma.05G110500, Glyma.05G141600, Glyma.05G158900, Glyma.05G171700, Glyma.05G176500, Glyma.05G242600, Glyma.05G247100,
Glyma.06G037300, Glyma.06G047300, Glyma.06G050500, Glyma.06G058500, Glyma.06G059800, Glyma.06G069500, Glyma.06G077800, Glyma.06G083000, Glyma.06G089600, Glyma.06G101500, Glyma.06G105700, Glyma.06G124800, Glyma.06G133700, Glyma.06G147600, Glyma.06G154800, Glyma.06G176700, Glyma.06G275600, Glyma.06G284900, Glyma.06G295500, Glyma.06G302300, Glyma.07G069700, Glyma.07G202500, Glyma.07G237600, Glyma.07G270200, Glyma.08G033800,
Glyma.08G145600, Glyma.08G153700, Glyma.08G174700, Glyma.08G233600, Glyma.08G250400, Glyma.08G286600, Glyma.09G047200, Glyma.09G081900, Glyma.09G109200, Glyma.09G132800, Glyma.09G156400, Glyma.09G169200, Glyma.09G213900, Glyma.09G227300, Glyma.09G237400, Glyma.09G245800, Glyma.10G015900, Glyma.10G144000, Glyma.10G173600, Glyma.10G186800, Glyma.10G237100, Glyma.10G239600, Glyma.10G256100, Glyma.10G297000, Glyma.11G048500,
Glyma.11G055200, Glyma.11G076600, Glyma.11G079500, Glyma.11G134100, Glyma.11G149200, Glyma.12G030000, Glyma.12G039400, Glyma.12G071900, Glyma.12G101800, Glyma.12G110000, Glyma.12G121000, Glyma.12G121500, Glyma.12G128500, Glyma.12G129800, Glyma.12G181700, Glyma.12G182900, Glyma.12G211100, Glyma.12G231900, Glyma.12G232000, Glyma.13G071200, Glyma.13G089800, Glyma.13G103100, Glyma.13G160400, Glyma.13G166300, Glyma.13G367300,
Glyma.14G000500, Glyma.14G056200, Glyma.14G060900, Glyma.14G064900, Glyma.14G078800, Glyma.14G092500, Glyma.14G103300, Glyma.14G147300, Glyma.15G045300, Glyma.15G079200, Glyma.15G084400, Glyma.15G097000, Glyma.15G123100, Glyma.15G154700, Glyma.15G154800, Glyma.15G235200, Glyma.15G247800, Glyma.16G021500, Glyma.16G040400, Glyma.16G073000, Glyma.16G098500, Glyma.16G100700, Glyma.16G116500, Glyma.16G141500, Glyma.16G148900,
Glyma.16G173600, Glyma.16G179500, Glyma.16G199000, Glyma.17G000100, Glyma.17G013500, Glyma.17G055800, Glyma.17G090900, Glyma.17G104200, Glyma.17G111100, Glyma.17G117100, Glyma.17G127900, Glyma.17G136300, Glyma.17G140200, Glyma.17G159200, Glyma.17G208900, Glyma.17G217500, Glyma.17G234000, Glyma.17G237100, Glyma.17G246300, Glyma.18G098200, Glyma.18G108600, Glyma.18G222300, Glyma.18G224100, Glyma.18G247200, Glyma.19G022400,
Glyma.19G053000, Glyma.19G097300, Glyma.19G112700, Glyma.19G195600, Glyma.19G205700, Glyma.19G224000, Glyma.19G260900, Glyma.20G042200, Glyma.20G064500, Glyma.20G096200, Glyma.20G135500, Glyma.20G179000, Glyma.20G180400, Glyma.20G188600, Glyma.20G190000, Glyma.20G195900, Glyma.20G211000, Glyma.20G223800, Glyma.20G238900
